Organism: Desulfoglaeba alkanexedens ALDC, genome GCF_005377625.1 (Thermodesulfobacteriota); 10 of 12 orthologous groups of one pathway present.

- CpaA, Flp/Tad pilus assembly peptidase CpaA/TadV (COG4960): FDQ92_RS12765 (WP_211341275.1, 168 aa)
- CpaB, Flp/Tad pilus assembly protein CpaB/RcpC (COG3745): FDQ92_RS12770 (WP_137425246.1, 269 aa)
- CpaC, Flp/Tad pilus assembly secretin CpaC/RcpA (COG4964): FDQ92_RS12775 (WP_281276822.1, 479 aa)
- CpaE, Flp/Tad pilus assembly ATPase CpaE/TadZ, contains N-terminal REC/TadZ_N domain (COG4963): FDQ92_RS12795 (WP_137425251.1, 387 aa)
- CpaF, Flp/Tad pilus assembly ATPase CpaF/TadA (COG4962): FDQ92_RS12800 (WP_137425252.1, 455 aa)
- Flp, Flp/Tad pilus pilin protein Flp (COG3847): FDQ92_RS12760 (WP_137425244.1, 59 aa)
- TadB, Flp/Tad pilus assembly platform protein TadB (COG4965): FDQ92_RS12805 (WP_137425253.1, 322 aa)
- TadC, Flp/Tad pilus assembly platform protein TadC (COG2064): FDQ92_RS12810 (WP_137425254.1, 309 aa)
- TadD, Flp/Tad pilus assembly pilotin TadD, contains TPR repeats (COG5010): FDQ92_RS01375 (WP_137422935.1, 643 aa), FDQ92_RS03585 (WP_137423310.1, 598 aa), FDQ92_RS04110 (WP_170180178.1, 613 aa), FDQ92_RS05065 (WP_137423569.1, 210 aa), FDQ92_RS11025 (WP_137424937.1, 801 aa), FDQ92_RS12815 (WP_137425255.1, 310 aa)
- TadE, Flp/Tad pilus assembly protein TadE/TadG (TadG includes C-terminal von Willebrand factor A (vWFA) domain) (COG4961): FDQ92_RS12785 (WP_170180355.1, 136 aa)
Not found in this genome: RcpB (COG6008), TadF (COG6007)

Pathway or system: Flp/Tad pili.
